Organism: Aquibium carbonis. Proteins placed by automatic annotation (unreviewed entries).

Sub-pathway: L-serine from 3-phospho-D-glycerate
Step 1 of 3: phosphoglycerate dehydrogenase (EC 1.1.1.95). Genes: EJC49_17500 (A0A429YUH9)
  (2R)-3-phosphoglycerate + NAD(+) = 3-phosphooxypyruvate + NADH + H(+) [RHEA:12641]
Step 2 of 3: phosphoserine transaminase (EC 2.6.1.52). Genes: EJC49_17495 (A0A3R9Y7Q7)
  O-phospho-L-serine + 2-oxoglutarate = 3-phosphooxypyruvate + L-glutamate [RHEA:14329]
Step 3 of 3: phosphoserine phosphatase (EC 3.1.3.3). Genes: serB (EJC49_10830, A0A3R9Y8F5)
  O-phospho-L-serine + H2O = L-serine + phosphate [RHEA:21208]
  O-phospho-D-serine + H2O = D-serine + phosphate [RHEA:24873]

Pathway: L-serine biosynthesis (amino-acid biosynthesis) in Aquibium carbonis.
